# Arginine and proline metabolism - Priestia filamentosa
KEGG pathway beo00330
Organism: Priestia filamentosa (Prokaryotes > Bacteria > Bacilli > Priestia)
The steps and any description are KEGG's general ones. This genome's genes are matched to them by orthology.
Class: Metabolism > Amino acid metabolism

[Polyamine biosynthesis, arginine => agmatine => putrescine => spermidine (module M00133, complete in this genome)]
1) L-Arginine => Agmatine. L-Arginine <=> Agmatine + CO2 (R00566, EC 4.1.1.19). Catalysed by arginine decarboxylase: BEH_05255.
2) Agmatine => Putrescine. Agmatine + H2O <=> Putrescine + Urea (R01157, EC 3.5.3.11). Catalysed by agmatinase: BEH_09765, BEH_17590, BEH_23635.
3) New starting compound: S-Adenosyl-L-methionine => S-Adenosylmethioninamine. S-Adenosyl-L-methionine + H+ <=> S-Adenosylmethioninamine + CO2 (R00178, EC 4.1.1.50). Catalysed by S-adenosylmethionine decarboxylase: BEH_21100.
4) S-Adenosylmethioninamine + Putrescine => Spermidine. S-Adenosylmethioninamine + Putrescine <=> 5'-Methylthioadenosine + Spermidine (R01920, EC 2.5.1.16). Catalysed by spermidine synthase: BEH_23640.

[Proline metabolism (module M00972, complete in this genome)]
1) L-Ornithine <=> L-Glutamate 5-semialdehyde. L-Ornithine + 2-Oxoglutarate <=> L-Glutamate 5-semialdehyde + L-Glutamate (R00667, EC 2.6.1.13). Catalysed by ornithine--oxo-acid transaminase: BEH_04220, BEH_22125.
2) L-Glutamate 5-semialdehyde <=> (S)-1-Pyrroline-5-carboxylate. L-Glutamate 5-semialdehyde <=> (S)-1-Pyrroline-5-carboxylate + H2O (R03314). Non-enzymatic.
3) (S)-1-Pyrroline-5-carboxylate <=> L-Proline. L-Proline + NAD+ <=> (S)-1-Pyrroline-5-carboxylate + NADH + H+ (R01248, EC 1.5.1.2). Catalysed by pyrroline-5-carboxylate reductase: BEH_08895, BEH_15185, BEH_19295. Alternatively: L-Proline + NADP+ <=> (S)-1-Pyrroline-5-carboxylate + NADPH + H+ (R01251, EC 1.5.1.2). Catalysed by pyrroline-5-carboxylate reductase: BEH_08895, BEH_15185, BEH_19295.
4) L-Proline => (S)-1-Pyrroline-5-carboxylate. L-Proline + Quinone <=> (S)-1-Pyrroline-5-carboxylate + Hydroquinone (R01253, EC 1.5.5.2). Catalysed by proline dehydrogenase: BEH_09350, BEH_22435.

[Proline biosynthesis, glutamate => proline (module M00015, complete in this genome)]
1) L-Glutamate => L-Glutamyl 5-phosphate. ATP + L-Glutamate <=> ADP + L-Glutamyl 5-phosphate (R00239, EC 2.7.2.11). Catalysed by glutamate 5-kinase: BEH_01345, BEH_15180.
2) L-Glutamyl 5-phosphate => L-Glutamate 5-semialdehyde. L-Glutamate 5-semialdehyde + Orthophosphate + NADP+ <=> L-Glutamyl 5-phosphate + NADPH + H+ (R03313, EC 1.2.1.41). Catalysed by glutamate-5-semialdehyde dehydrogenase: BEH_01350, BEH_15175.
3) L-Glutamate 5-semialdehyde <=> (S)-1-Pyrroline-5-carboxylate. L-Glutamate 5-semialdehyde <=> (S)-1-Pyrroline-5-carboxylate + H2O (R03314). Non-enzymatic.
4) (S)-1-Pyrroline-5-carboxylate <=> L-Proline. Reaction R01251 (BEH_08895, BEH_15185, BEH_19295), as in step 3 of module M00972.

[Further reactions]
* N4-Acetylaminobutanal => 4-Acetamidobutanoate. N4-Acetylaminobutanal + NAD+ + H2O <=> 4-Acetamidobutanoate + NADH + H+ (R05050, EC 1.2.1.3). Catalysed by aldehyde dehydrogenase (NAD+): BEH_02420, BEH_03240, BEH_09470, BEH_11190, BEH_12000, BEH_13370, BEH_14660.
* L-Glutamate 5-semialdehyde => L-Glutamate. L-Glutamate 5-semialdehyde + NADP+ + H2O <=> L-Glutamate + NADPH + H+ (R13148, EC 1.2.1.88). Catalysed by 1-pyrroline-5-carboxylate dehydrogenase: BEH_09345, BEH_16220.
* L-Arginine => L-Ornithine. L-Arginine + H2O <=> L-Ornithine + Urea (R00551, EC 3.5.3.1). Catalysed by arginase: BEH_02245, BEH_04215, BEH_04230.
* N(omega)-Hydroxyarginine => Nitric oxide. 2 N(omega)-Hydroxyarginine + Reduced flavodoxin + 2 Oxygen <=> 2 L-Citrulline + 2 Nitric oxide + Oxidized flavodoxin + 2 H2O (R11713, EC 1.14.14.47). Catalysed by nitric-oxide synthase, bacterial: BEH_02605.
* 4-Guanidinobutanamide => 4-Guanidinobutanoate. 4-Guanidinobutanamide + H2O <=> 4-Guanidinobutanoate + Ammonia (R03180, EC 3.5.1.4). Catalysed by amidase: BEH_02070, BEH_03035.
* L-Arginine => N(omega)-Hydroxyarginine. 2 L-Arginine + 2 Reduced flavodoxin + 2 Oxygen <=> 2 N(omega)-Hydroxyarginine + 2 Oxidized flavodoxin + 2 H2O (R11712, EC 1.14.14.47). Catalysed by nitric-oxide synthase, bacterial: BEH_02605.
* Agmatine => N-Carbamoylputrescine. Agmatine + H2O <=> N-Carbamoylputrescine + Ammonia (R01416, EC 3.5.3.12). Catalysed by agmatine deiminase: BEH_13350.
* 4-Aminobutyraldehyde => 4-Aminobutanoate. 4-Aminobutyraldehyde + NADP+ + H2O <=> 4-Aminobutanoate + NADPH + H+ (R01986, EC 1.2.1.3). Catalysed by aldehyde dehydrogenase (NAD+): BEH_02420, BEH_03240, BEH_09470, BEH_11190, BEH_12000, BEH_13370, BEH_14660.
* 4-Aminobutyraldehyde => 4-Aminobutanoate. 4-Aminobutyraldehyde + NAD+ + H2O <=> 4-Aminobutanoate + NADH + H+ (R02549, EC 1.2.1.3). Catalysed by aldehyde dehydrogenase (NAD+): BEH_02420, BEH_03240, BEH_09470, BEH_11190, BEH_12000, BEH_13370, BEH_14660.
* Putrescine => N-Acetylputrescine. Acetyl-CoA + Putrescine <=> CoA + N-Acetylputrescine (R01154, EC 2.3.1.57). Catalysed by diamine N-acetyltransferase: BEH_13295.
* Putrescine => 4-Aminobutyraldehyde. Putrescine + Pyruvate <=> 4-Aminobutyraldehyde + L-Alanine (R08714, EC 2.6.1.113). Catalysed by putrescine---pyruvate transaminase: BEH_13365.
* N-Methylhydantoin <=> N-Carbamoylsarcosine. ATP + N-Methylhydantoin + 2 H2O <=> ADP + Orthophosphate + N-Carbamoylsarcosine (R03187, EC 3.5.2.14). Catalysed by N-methylhydantoinase A: BEH_25905; N-methylhydantoinase B: BEH_25900.
* L-Glutamate 5-semialdehyde => L-Glutamate. L-Glutamate 5-semialdehyde + NAD+ + H2O <=> L-Glutamate + NADH + H+ (R00245, EC 1.2.1.88). Catalysed by 1-pyrroline-5-carboxylate dehydrogenase: BEH_09345, BEH_16220.
* (S)-1-Pyrroline-5-carboxylate => L-Glutamate. (S)-1-Pyrroline-5-carboxylate + NAD+ + 2 H2O <=> L-Glutamate + NADH + H+ (R00707, EC 1.2.1.88). Catalysed by 1-pyrroline-5-carboxylate dehydrogenase: BEH_09345, BEH_16220.
* L-Proline => Hydroxyproline. L-Proline + 2-Oxoglutarate + Oxygen <=> Hydroxyproline + Succinate + CO2 (R01252, EC 1.14.11.2). Catalysed by prolyl 4-hydroxylase: BEH_13330.
* L-1-Pyrroline-3-hydroxy-5-carboxylate => Hydroxyproline. Hydroxyproline + NAD+ <=> L-1-Pyrroline-3-hydroxy-5-carboxylate + NADH + H+ (R03291, EC 1.5.1.2). Catalysed by pyrroline-5-carboxylate reductase: BEH_08895, BEH_15185, BEH_19295.
* L-1-Pyrroline-3-hydroxy-5-carboxylate => Hydroxyproline. Hydroxyproline + NADP+ <=> L-1-Pyrroline-3-hydroxy-5-carboxylate + NADPH + H+ (R03293, EC 1.5.1.2). Catalysed by pyrroline-5-carboxylate reductase: BEH_08895, BEH_15185, BEH_19295.
* L-4-Hydroxyglutamate semialdehyde => L-erythro-4-Hydroxyglutamate. L-erythro-4-Hydroxyglutamate + NADH + H+ <=> L-4-Hydroxyglutamate semialdehyde + NAD+ + H2O (R05051, EC 1.2.1.88). Catalysed by 1-pyrroline-5-carboxylate dehydrogenase: BEH_09345, BEH_16220.
* L-erythro-4-Hydroxyglutamate => (4R)-4-Hydroxy-2-oxoglutarate. L-erythro-4-Hydroxyglutamate + 2-Oxoglutarate <=> (4R)-4-Hydroxy-2-oxoglutarate + L-Glutamate (R05052, EC 2.6.1.1). Catalysed by aspartate aminotransferase: BEH_05455; aspartate aminotransferase: BEH_01240.
* L-erythro-4-Hydroxyglutamate => (4R)-4-Hydroxy-2-oxoglutarate. D-Aspartate + (4R)-4-Hydroxy-2-oxoglutarate <=> Oxaloacetate + L-erythro-4-Hydroxyglutamate (R05053, EC 2.6.1.21). Catalysed by D-alanine transaminase: BEH_06240.
* L-1-Pyrroline-3-hydroxy-5-carboxylate => L-erythro-4-Hydroxyglutamate. L-1-Pyrroline-3-hydroxy-5-carboxylate + NAD+ + 2 H2O <=> L-erythro-4-Hydroxyglutamate + NADH + H+ (R04444, EC 1.2.1.88). Catalysed by 1-pyrroline-5-carboxylate dehydrogenase: BEH_09345, BEH_16220.
* L-1-Pyrroline-3-hydroxy-5-carboxylate => L-erythro-4-Hydroxyglutamate. L-1-Pyrroline-3-hydroxy-5-carboxylate + NADP+ + 2 H2O <=> L-erythro-4-Hydroxyglutamate + NADPH + H+ (R04445, EC 1.2.1.88). Catalysed by 1-pyrroline-5-carboxylate dehydrogenase: BEH_09345, BEH_16220.
* L-Proline <=> D-Proline (R01255, EC 5.1.1.4). Catalysed by proline racemase: BEH_14595.

[Modules complete in this genome]
* Polyamine biosynthesis, arginine => agmatine => putrescine => spermidine (M00133)
* Proline biosynthesis, glutamate => proline (M00015)
* Proline degradation, proline => glutamate (M00970)
* Proline metabolism (M00972)
